Adenosylcobalamin biosynthesis in Geotoga petraea

Class: Cofactor biosynthesis. Proteins placed by automatic annotation (unreviewed entries).

Sub-pathway: adenosylcobalamin from cob(II)yrinate a,c-diamide
Step 2 of 7: corrinoid adenosyltransferase (EC 2.5.1.17). Genes: SAMN04488588_0552 (A0A1G6JJR0)
  2 cob(II)yrinate a,c diamide + reduced [electron-transfer flavoprotein] + 2 ATP = 2 adenosylcob(III)yrinate a,c-diamide + 2 triphosphate + oxidized [electron-transfer flavoprotein] + 3 H(+) [RHEA:11528]
  2 cob(II)alamin + reduced [electron-transfer flavoprotein] + 2 ATP = 2 adenosylcob(III)alamin + 2 triphosphate + oxidized [electron-transfer flavoprotein] + 3 H(+) [RHEA:28671]
Step 5 of 7: adenosylcobinamide-phosphate guanylyltransferase (EC 2.7.7.62); adenosylcobinamide kinase (EC 2.7.1.156). Genes: SAMN04488588_1680 (A0A1G6NXF8)
  adenosylcob(III)inamide phosphate + GTP + H(+) = adenosylcob(III)inamide-GDP + diphosphate [RHEA:22712]
  adenosylcob(III)inamide + ATP = adenosylcob(III)inamide phosphate + ADP + H(+) [RHEA:15769]
  adenosylcob(III)inamide + GTP = adenosylcob(III)inamide phosphate + GDP + H(+) [RHEA:15765]
Step 7 of 7: adenosylcobinamide-GDP ribazoletransferase (EC 2.7.8.26). Genes: cobS (SAMN04488588_1682, A0A1G6NXB6)
  alpha-ribazole 5'-phosphate + adenosylcob(III)inamide-GDP = adenosylcob(III)alamin 5'-phosphate + GMP + H(+) [RHEA:23560]
  alpha-ribazole + adenosylcob(III)inamide-GDP = adenosylcob(III)alamin + GMP + H(+) [RHEA:16049]
